Peptidoglycan biosynthesis in Sphingomonas oleivorans

Class: Cell wall biogenesis. Proteins placed by automatic annotation (unreviewed entries).

Member: D-alanine--D-alanine ligase (EC 6.3.2.4). Genes: ddl (CLG96_08515, A0A2T5FY70), ddl (CLG96_06570, A0A2T5G0D7)
  2 D-alanine + ATP = D-alanyl-D-alanine + ADP + phosphate + H(+) [RHEA:11224]
Member: UDP-N-acetylmuramate dehydrogenase (EC 1.3.1.98). Genes: murB (CLG96_08510, A0A2T5FY65)
  UDP-N-acetyl-alpha-D-muramate + NADP(+) = UDP-N-acetyl-3-O-(1-carboxyvinyl)-alpha-D-glucosamine + NADPH + H(+) [RHEA:12248]
Member: glutamate racemase (EC 5.1.1.3). Genes: murI (CLG96_01795, A0A2T5G198)
  L-glutamate = D-glutamate [RHEA:12813]
Member: UDP-N-acetylmuramoyl-L-alanine--D-glutamate ligase (EC 6.3.2.9). Genes: murD (CLG96_08490, A0A2T5FYB0)
  UDP-N-acetyl-alpha-D-muramoyl-L-alanine + D-glutamate + ATP = UDP-N-acetyl-alpha-D-muramoyl-L-alanyl-D-glutamate + ADP + phosphate + H(+) [RHEA:16429]
Member: UDP-N-acetylglucosamine 1-carboxyvinyltransferase (EC 2.5.1.7). Genes: murA (CLG96_01135, A0A2T5G0W6)
  phosphoenolpyruvate + UDP-N-acetyl-alpha-D-glucosamine = UDP-N-acetyl-3-O-(1-carboxyvinyl)-alpha-D-glucosamine + phosphate [RHEA:18681]
Member: UDP-N-acetylmuramate--L-alanine ligase (EC 6.3.2.8). Genes: murC (CLG96_08505, A0A2T5FY66)
  UDP-N-acetyl-alpha-D-muramate + L-alanine + ATP = UDP-N-acetyl-alpha-D-muramoyl-L-alanine + ADP + phosphate + H(+) [RHEA:23372]
Member: UDP-N-acetylmuramoyl-L-alanyl-D-glutamate--2,6-diaminopimelate ligase (EC 6.3.2.13). Genes: murE (CLG96_08475, A0A2T5FY63)
  UDP-N-acetyl-alpha-D-muramoyl-L-alanyl-D-glutamate + meso-2,6-diaminopimelate + ATP = UDP-N-acetyl-alpha-D-muramoyl-L-alanyl-gamma-D-glutamyl-meso-2,6-diaminopimelate + ADP + phosphate + H(+) [RHEA:23676]
Member: peptidoglycan glycosyltransferase (EC 2.4.99.28). Genes: mtgA (CLG96_17580, A0A2T5FTG7), mrdB (CLG96_13190, A0A2T5FWC8), CLG96_14055 (A0A2T5FWR1), CLG96_06855 (A0A2T5FZX1), CLG96_04910 (A0A2T5G2Q8)
  [GlcNAc-(1->4)-Mur2Ac(oyl-L-Ala-gamma-D-Glu-L-Lys-D-Ala-D-Ala)](n)-di-trans,octa-cis-undecaprenyl diphosphate + beta-D-GlcNAc-(1->4)-Mur2Ac(oyl-L-Ala-gamma-D-Glu-L-Lys-D-Ala-D-Ala)-di-trans,octa-cis-undecaprenyl diphosphate = [GlcNAc-(1->4)-Mur2Ac(oyl-L-Ala-gamma-D-Glu-L-Lys-D-Ala-D-Ala)](n+1)-di-trans,octa-cis-undecaprenyl diphosphate + di-trans,octa-cis-undecaprenyl diphosphate + H(+) [RHEA:23708]
Member: UDP-N-acetylmuramoyl-tripeptide--D-alanyl-D-alanine ligase (EC 6.3.2.10). Genes: murF (CLG96_08480, A0A2T5FY83)
  D-alanyl-D-alanine + UDP-N-acetyl-alpha-D-muramoyl-L-alanyl-gamma-D-glutamyl-meso-2,6-diaminopimelate + ATP = UDP-N-acetyl-alpha-D-muramoyl-L-alanyl-gamma-D-glutamyl-meso-2,6-diaminopimeloyl-D-alanyl-D-alanine + ADP + phosphate + H(+) [RHEA:28374]
Member: phospho-N-acetylmuramoyl-pentapeptide-transferase (EC 2.7.8.13). Genes: mraY (CLG96_08485, A0A2T5FY62)
  UDP-N-acetyl-alpha-D-muramoyl-L-alanyl-gamma-D-glutamyl-meso-2,6-diaminopimeloyl-D-alanyl-D-alanine + di-trans,octa-cis-undecaprenyl phosphate = di-trans,octa-cis-undecaprenyl diphospho-N-acetyl-alpha-D-muramoyl-L-alanyl-D-glutamyl-meso-2,6-diaminopimeloyl-D-alanyl-D-alanine + UMP [RHEA:28386]
Member: undecaprenyldiphospho-muramoylpentapeptide beta-N-acetylglucosaminyltransferase (EC 2.4.1.227). Genes: murG (CLG96_08500, A0A2T5FY80)
  di-trans,octa-cis-undecaprenyl diphospho-N-acetyl-alpha-D-muramoyl-L-alanyl-D-glutamyl-meso-2,6-diaminopimeloyl-D-alanyl-D-alanine + UDP-N-acetyl-alpha-D-glucosamine = di-trans,octa-cis-undecaprenyl diphospho-[N-acetyl-alpha-D-glucosaminyl-(1->4)]-N-acetyl-alpha-D-muramoyl-L-alanyl-D-glutamyl-meso-2,6-diaminopimeloyl-D-alanyl-D-alanine + UDP + H(+) [RHEA:31227]
Other members. Genes: mviN (CLG96_15505, A0A2T5FV72), CLG96_08750 (A0A2T5FYE5), CLG96_09630 (A0A2T5FYR8), CLG96_09385 (A0A2T5FYT4), CLG96_04740 (A0A2T5G2N4)
